Polyketide sugar unit biosynthesis - Sulfuriferula plumbiphila
KEGG pathway splb00523
Organism: Sulfuriferula plumbiphila (Prokaryotes > Bacteria > Betaproteobacteria > Sulfuriferula)
Genes are placed on KEGG's reference pathway by orthology. The organism may not use every step.
Class: Metabolism > Metabolism of terpenoids and polyketides

## dTDP-L-Rha biosynthesis, Glc-1P => dTDP-L-Rha (module M00793, complete in this genome)
1) D-Glucose 1-phosphate => dTDP-glucose. dTTP + D-Glucose 1-phosphate <=> Diphosphate + dTDP-glucose (R02328, EC 2.7.7.24). Catalysed by glucose-1-phosphate thymidylyltransferase: rfbA (SFPGR_23650).
2) dTDP-glucose => dTDP-4-oxo-6-deoxy-D-glucose. dTDP-glucose <=> dTDP-4-oxo-6-deoxy-D-glucose + H2O (R06513, EC 4.2.1.46). Catalysed by dTDP-glucose 4,6-dehydratase: rmlB (SFPGR_23660).
3) dTDP-4-oxo-6-deoxy-D-glucose <=> dTDP-4-dehydro-beta-L-rhamnose (R06514, EC 5.1.3.13). Catalysed by dTDP-4-dehydrorhamnose 3,5-epimerase: rfbC (SFPGR_23640).
4) dTDP-4-dehydro-beta-L-rhamnose => dTDP-L-rhamnose. dTDP-L-rhamnose + NADP+ <=> dTDP-4-dehydro-beta-L-rhamnose + NADPH + H+ (R02777, EC 1.1.1.133). Catalysed by dTDP-4-dehydrorhamnose reductase: rmlD (SFPGR_23630).

## Modules complete in this genome
  dTDP-L-Rha biosynthesis, Glc-1P => dTDP-L-Rha (M00793)
